RNA biosynthesis > DNA-dependent RNA polymerase complexes > RNA polymerase III complex > subunit NRPC3
Arabidopsis thaliana, MapMan bin assignment (MapMan store resource 532)

Identifier: 15.1.3.3
Parent bin: RNA biosynthesis > DNA-dependent RNA polymerase complexes > RNA polymerase III complex

Genes assigned to this bin (2):
- ATRPAC42 (DNA-directed RNA polymerase family protein)
- RPAC43 (RNA polymerase I subunit 43)
